L-leucine biosynthesis in Candidatus Formimonas warabiya

Class: Amino-acid biosynthesis. Proteins placed by automatic annotation (unreviewed entries).

Sub-pathway: L-leucine from 3-methyl-2-oxobutanoate
Step 1 of 4: 2-isopropylmalate synthase (EC 2.3.3.13). Genes: leuA (DCMF_11205, A0A3G1KS24), leuA (DCMF_19350, A0A3G1KW76)
  3-methyl-2-oxobutanoate + acetyl-CoA + H2O = (2S)-2-isopropylmalate + CoA + H(+) [RHEA:21524]
Step 2 of 4: 3-isopropylmalate dehydratase (EC 4.2.1.33). Genes: leuD (DCMF_11195, A0A3G1KS30), leuC (DCMF_11200, A0A3G1KS75), leuC (DCMF_14760, A0A3G1KTS5), leuD (DCMF_17450, A0A3G1KUZ8), leuC (DCMF_17455, A0A3G1KV32), leuD (DCMF_16300, A0A3G1KV95), leuD (DCMF_19165, A0A3G1KW18)
  (2R,3S)-3-isopropylmalate = (2S)-2-isopropylmalate [RHEA:32287]
Step 3 of 4: 3-isopropylmalate dehydrogenase (EC 1.1.1.85). Genes: leuB (DCMF_11190, A0A3G1KSV4)
  (2R,3S)-3-isopropylmalate + NAD(+) = 4-methyl-2-oxopentanoate + CO2 + NADH [RHEA:32271]
Step 4 of 4: branched-chain-amino-acid transaminase (EC 2.6.1.42). Genes: ilvE (DCMF_11225, A0A3G1KS26)
  L-valine + 2-oxoglutarate = 3-methyl-2-oxobutanoate + L-glutamate [RHEA:24813]
  L-isoleucine + 2-oxoglutarate = (S)-3-methyl-2-oxopentanoate + L-glutamate [RHEA:24801]
  L-leucine + 2-oxoglutarate = 4-methyl-2-oxopentanoate + L-glutamate [RHEA:18321]
